Selenocompound metabolism - Fusobacterium hominis
KEGG pathway fho00450
Organism: Fusobacterium hominis (Prokaryotes > Bacteria > Fusobacteriota > Fusobacterium)
Derived from the reference map by orthology, which does not show that the pathway is active here.
Class: Metabolism > Metabolism of other amino acids

## Reactions
  L-Seryl-tRNA(Sec) + Selenophosphoric acid => L-Selenocysteinyl-tRNA(Sec). L-Seryl-tRNA(Sec) + Selenophosphoric acid <=> L-Selenocysteinyl-tRNA(Sec) + Orthophosphate (R08219, EC 2.9.1.1). Catalysed by L-seryl-tRNA(Ser) seleniumtransferase: H9Q81_04185.
  L-Selenocystathionine => Selenohomocysteine. L-Selenocystathionine + H2O <=> Selenohomocysteine + Ammonia + Pyruvate (R04941, EC 4.4.1.13). Catalysed by cysteine-S-conjugate beta-lyase: H9Q81_03590.
  L-Selenomethionine => Methaneselenol. L-Selenomethionine + H2O <=> Methaneselenol + Ammonia + 2-Oxobutanoate (R04770, EC 4.4.1.11). Catalysed by methionine-gamma-lyase: megL (H9Q81_02710).
  L-Selenomethionine => Selenomethionyl-tRNA(Met). ATP + L-Selenomethionine + tRNA(Met) <=> AMP + Diphosphate + Selenomethionyl-tRNA(Met) (R04773, EC 6.1.1.10). Catalysed by methionyl-tRNA synthetase: metG (H9Q81_05380).
  Selenite => Hydrogen selenide. Hydrogen selenide + 3 NADP+ + 3 H2O <=> Selenite + 3 NADPH + 5 H+ (R03596, EC 1.8.1.9). Catalysed by thioredoxin reductase (NADPH): H9Q81_00545, H9Q81_03040.
  Methylselenic acid => Methaneselenol. 2 NADPH + 2 H+ + Methylselenic acid <=> 2 NADP+ + 2 H2O + Methaneselenol (R09372, EC 1.8.1.9). Catalysed by thioredoxin reductase (NADPH): H9Q81_00545, H9Q81_03040.
